DTTP biosynthesis in Spirosoma foliorum

Class: Pyrimidine metabolism. Proteins placed by automatic annotation (unreviewed entries).

Member: thymidylate synthase (EC 2.1.1.45). Genes: thyA (H3H32_15315, A0A7G5H4W2)
  dUMP + (6R)-5,10-methylene-5,6,7,8-tetrahydrofolate = 7,8-dihydrofolate + dTMP [RHEA:12104]
